# Starch and sucrose metabolism - Borrelia coriaceae
KEGG pathway bcoi00500
Organism: Borrelia coriaceae (Prokaryotes > Bacteria > Spirochaetota > Borrelia)
Genes are placed on KEGG's reference pathway by orthology. The organism may not use every step.
Only part of this genome's gene assignments is listed here.
Class: Metabolism > Carbohydrate metabolism

Reactions
D-Glucose 1-phosphate => UDP-glucose. UTP + D-Glucose 1-phosphate <=> Diphosphate + UDP-glucose (R00289, EC 2.7.7.9). Catalysed by UTP--glucose-1-phosphate uridylyltransferase: bcCo53_000201.
Starch => D-Glucose 1-phosphate. Starch + Orthophosphate <=> Amylose + D-Glucose 1-phosphate (R02111, EC 2.4.1.1). Catalysed by 4-alpha-glucanotransferase: malQ (bcCo53_000159).
D-Glucose 1-phosphate <=> D-Glucose 6-phosphate (R08639, EC 5.4.2.2). Catalysed by phosphoglucomutase: bcCo53_001116.
D-Glucose 6-phosphate <=> D-Fructose 6-phosphate (R00771, EC 5.3.1.9). Catalysed by glucose-6-phosphate isomerase: bcCo53_000733.
alpha,alpha-Trehalose => alpha,alpha'-Trehalose 6-phosphate. alpha,alpha-Trehalose + Protein N(pi)-phospho-L-histidine <=> alpha,alpha'-Trehalose 6-phosphate + Protein histidine (R02780, EC 2.7.1.201). Catalysed by sugar PTS system EIIA component: crr (bcCo53_000558).
Maltose => Maltose 6'-phosphate. Protein N(pi)-phospho-L-histidine + Maltose <=> Protein histidine + Maltose 6'-phosphate (R04111, EC 2.7.1.208). Catalysed by sugar PTS system EIIA component: crr; maltose/glucose PTS system EIICB component: bcCo53_000114, bcCo53_000645, bcCo53_001578, bcCo53_001579.
Maltose => D-Glucose + Amylose. Amylose + n D-Glucose <=> n Maltose (R05196, EC 2.4.1.25). Catalysed by 4-alpha-glucanotransferase: malQ.
